MapMan bin: Protein homeostasis > ubiquitin-proteasome system > ubiquitin-fold protein conjugation > ubiquitin conjugation (ubiquitylation) > ubiquitin-ligase E3 activities > RING-domain E3 ligase activities > RING-H2-class ligase activities
Species: Brachypodium distachyon
Database: MapMan bin assignment (PLAZA 5.0)
Identifier: 19.2.2.1.4.3.3
Parent bin: Protein homeostasis > ubiquitin-proteasome system > ubiquitin-fold protein conjugation > ubiquitin conjugation (ubiquitylation) > ubiquitin-ligase E3 activities > RING-domain E3 ligase activities
Child terms with annotated genes: Protein homeostasis > ubiquitin-proteasome system > ubiquitin-fold protein conjugation > ubiquitin conjugation (ubiquitylation) > ubiquitin-ligase E3 activities > RING-domain E3 ligase activities > RING-H2-class ligase activities > ATL-subclass ligase (68); Protein homeostasis > ubiquitin-proteasome system > ubiquitin-fold protein conjugation > ubiquitin conjugation (ubiquitylation) > ubiquitin-ligase E3 activities > RING-domain E3 ligase activities > RING-H2-class ligase activities > BTL-subclass ligase (10); Protein homeostasis > ubiquitin-proteasome system > ubiquitin-fold protein conjugation > ubiquitin conjugation (ubiquitylation) > ubiquitin-ligase E3 activities > RING-domain E3 ligase activities > RING-H2-class ligase activities > CTL-subclass ligase (17); Protein homeostasis > ubiquitin-proteasome system > ubiquitin-fold protein conjugation > ubiquitin conjugation (ubiquitylation) > ubiquitin-ligase E3 activities > RING-domain E3 ligase activities > RING-H2-class ligase activities > ubiquitin protein ligase (BRIZ) (2); Protein homeostasis > ubiquitin-proteasome system > ubiquitin-fold protein conjugation > ubiquitin conjugation (ubiquitylation) > ubiquitin-ligase E3 activities > RING-domain E3 ligase activities > RING-H2-class ligase activities > ubiquitin protein ligase (RIN) (1); Protein homeostasis > ubiquitin-proteasome system > ubiquitin-fold protein conjugation > ubiquitin conjugation (ubiquitylation) > ubiquitin-ligase E3 activities > RING-domain E3 ligase activities > RING-H2-class ligase activities > ubiquitin protein ligase (RFI2) (1); Protein homeostasis > ubiquitin-proteasome system > ubiquitin-fold protein conjugation > ubiquitin conjugation (ubiquitylation) > ubiquitin-ligase E3 activities > RING-domain E3 ligase activities > RING-H2-class ligase activities > ubiquitin protein ligase (RIE1) (8); Protein homeostasis > ubiquitin-proteasome system > ubiquitin-fold protein conjugation > ubiquitin conjugation (ubiquitylation) > ubiquitin-ligase E3 activities > RING-domain E3 ligase activities > RING-H2-class ligase activities > ubiquitin protein ligase (BRH) (2)

Protein homeostasis > ubiquitin-proteasome system > ubiquitin-fold protein conjugation > ubiquitin conjugation (ubiquitylation) > ubiquitin-ligase E3 activities > RING-domain E3 ligase activities > RING-H2-class ligase activities > ATL-subclass ligase (68):
LOC100843451, LOC100836661, LOC100831939, LOC100823078, LOC100841321, LOC104582520, LOC100839085, LOC100829815, LOC104584644, LOC100831915, LOC100830436, LOC100821163, LOC100830458, LOC100833537, LOC104582674, LOC100836409, LOC100829882, LOC100845459, LOC100835994, LOC104582172, LOC100828709, LOC100825586, LOC104583986, LOC100837689, LOC100825673,
LOC100830364, LOC104583784, LOC100825348, LOC100833037, LOC100844632, LOC100844304, LOC100824333, LOC100830837, LOC100824472, LOC104582167, LOC100845743, LOC100821454, LOC100822098, Bradi3g58341, LOC100830087, LOC100832041, LOC100840089, LOC100843833, LOC100836221, LOC106865449, LOC100836832, LOC100846518, LOC100822124, LOC100838491, Bradi2g06886,
LOC100846241, LOC100842401, LOC104583516, LOC100839220, LOC100832002, LOC106865986, LOC100840750, LOC100836609, LOC104583171, LOC100825986, LOC100838331, LOC100833107, LOC100836357, Bradi2g19204, LOC100824975, LOC100842318, LOC100840933, LOC100835023

Protein homeostasis > ubiquitin-proteasome system > ubiquitin-fold protein conjugation > ubiquitin conjugation (ubiquitylation) > ubiquitin-ligase E3 activities > RING-domain E3 ligase activities > RING-H2-class ligase activities > BTL-subclass ligase (10):
LOC100834239, LOC100827302, LOC100821106, LOC100831529, LOC100834834, LOC100840196, LOC100825978, LOC100832937, LOC100825919, LOC100824716

Protein homeostasis > ubiquitin-proteasome system > ubiquitin-fold protein conjugation > ubiquitin conjugation (ubiquitylation) > ubiquitin-ligase E3 activities > RING-domain E3 ligase activities > RING-H2-class ligase activities > CTL-subclass ligase (17):
Bradi2g17592, LOC100822224, LOC100824004, LOC100824389, LOC100827066, LOC100829493, LOC100829650, LOC100831396, LOC100835307, LOC100835376, LOC100837445, LOC100841356, LOC100841715, LOC100842182, LOC100843433, LOC100845730, LOC100845910

Protein homeostasis > ubiquitin-proteasome system > ubiquitin-fold protein conjugation > ubiquitin conjugation (ubiquitylation) > ubiquitin-ligase E3 activities > RING-domain E3 ligase activities > RING-H2-class ligase activities > ubiquitin protein ligase (BRIZ) (2):
LOC100836464, LOC100833841

Protein homeostasis > ubiquitin-proteasome system > ubiquitin-fold protein conjugation > ubiquitin conjugation (ubiquitylation) > ubiquitin-ligase E3 activities > RING-domain E3 ligase activities > RING-H2-class ligase activities > ubiquitin protein ligase (RIN) (1):
- LOC100824161 (E3 ubiquitin protein ligase RIN2)

Protein homeostasis > ubiquitin-proteasome system > ubiquitin-fold protein conjugation > ubiquitin conjugation (ubiquitylation) > ubiquitin-ligase E3 activities > RING-domain E3 ligase activities > RING-H2-class ligase activities > ubiquitin protein ligase (RFI2) (1):
LOC100841837

Protein homeostasis > ubiquitin-proteasome system > ubiquitin-fold protein conjugation > ubiquitin conjugation (ubiquitylation) > ubiquitin-ligase E3 activities > RING-domain E3 ligase activities > RING-H2-class ligase activities > ubiquitin protein ligase (RIE1) (8):
LOC100827580, LOC100834830, LOC100838067, LOC100841221, LOC100842139, LOC100842792, LOC100842859, LOC100845906

Protein homeostasis > ubiquitin-proteasome system > ubiquitin-fold protein conjugation > ubiquitin conjugation (ubiquitylation) > ubiquitin-ligase E3 activities > RING-domain E3 ligase activities > RING-H2-class ligase activities > ubiquitin protein ligase (BRH) (2):
LOC100825838 LOC100838251
